Organism: Actinobaculum suis. Proteins placed by automatic annotation (unreviewed entries).

Member: glucose-1-phosphate adenylyltransferase (EC 2.7.7.27). Genes: glgC (SAMN05421878_11626, A0A0K9ERZ4)
  alpha-D-glucose 1-phosphate + ATP + H(+) = ADP-alpha-D-glucose + diphosphate [RHEA:12120]
Other members. Genes: glgB (SAMN05421878_11151, A0A1G7DID3)

Pathway: glycogen biosynthesis (glycan biosynthesis) in Actinobaculum suis.
